# Protein biosynthesis > translation elongation > eEF1 aminoacyl-tRNA binding factor activity > eEF1B eEF1A-GDP-recycling complex > component eEF1B-beta/-delta

Organism: Punica granatum
Source: MapMan bin assignment (PLAZA 5.0)

Genes assigned to this bin (2):
- PGR119G1342
- PGR142G2139

Identifier: 17.5.1.2.1
Parent bin: Protein biosynthesis > translation elongation > eEF1 aminoacyl-tRNA binding factor activity > eEF1B eEF1A-GDP-recycling complex
